Alanine and Aspartate Metabolism in Rhizobium rhizogenes NBRC 13257
Subsystem of EMBL GEMs Rhizobium rhizogenes NBRC 13257, a genome-scale metabolic model of Rhizobium rhizogenes NBRC 13257. It holds 9 reactions and 13 genes.
The model file names no subsystems; reactions are grouped by the subsystem or pathway that their identifiers have in BiGG, VMH, KEGG or MetaCyc, so a group may be only a fragment of its pathway.

- L-Alanine <=> D-Alanine in the cytosol. Alanine racemase (EC 5.1.1.1), encoded by WP_007693009.1 or WP_042473018.1.
- D-Alanine + FAD + H2O => FADH2 + Ammonium + Pyruvate in the cytosol. D-Amino acid dehydrogenase (EC 1.4.99.1), encoded by WP_042473014.1.
- 2-Oxoglutarate + L-Alanine <=> L-Glutamate + Pyruvate in the cytosol. L-alanine transaminase (EC 2.6.1.2), encoded by WP_007695657.1 or WP_012651323.1.
- 2-Oxoglutarate + L-Aspartate <=> L-Glutamate + Oxaloacetate in the cytosol. Aspartate transaminase (EC 2.6.1.1), encoded by WP_007695657.1 or WP_012650430.1 or WP_012651921.1 or WP_037220825.1 or WP_042472573.1.
- L-Asparagine + H2O => L-Aspartate + Ammonium in the periplasm. L-asparaginase (EC 3.5.1.38), no gene assigned.
- L-Asparagine + H2O => L-Aspartate + Ammonium in the cytosol. L-asparaginase (EC 3.5.1.38), encoded by WP_034516566.1.
- L-Aspartate + ATP + L-Glutamine + H2O => AMP + L-Asparagine + L-Glutamate + H+ + Diphosphate in the cytosol. Asparagine synthase (glutamine-hydrolysing) (EC 6.3.5.4), encoded by WP_042470977.1.
- L-Aspartate + H2O + O2 => Hydrogen peroxide + Ammonium + Oxaloacetate in the cytosol. L-aspartate oxidase (EC 1.4.3.2), encoded by WP_034516478.1.
- L-Aspartate => Fumarate + Ammonium in the cytosol. L-aspartase (EC 4.3.1.1), encoded by WP_042471952.1.

Genes: WP_007693009.1, WP_042473018.1, WP_007695657.1, WP_012651323.1, WP_034516566.1, WP_042470977.1, WP_034516478.1, WP_042471952.1, WP_012650430.1, WP_012651921.1, WP_037220825.1, WP_042472573.1, WP_042473014.1